One subsystem of EMBL GEMs Streptomyces scopuliridis RB72 NRRL B 24574, a genome-scale metabolic model of Streptomyces scopuliridis RB72 NRRL B 24574: 51 reactions and 34 genes.
The model file names no subsystems; reactions are grouped by the subsystem or pathway that their identifiers have in BiGG, VMH, KEGG or MetaCyc, so a group may be only a fragment of its pathway.

1. Acyl-CoA dehydrogenase (butanoyl-CoA), EC 1.3.99.3
   Butanoyl-CoA + FAD <=> Crotonoyl-CoA + FADH2  (cytosol)
   Genes: WP_030350254.1 or WP_030350526.1 or OG949_RS18660 [WP_030350886_1] or WP_030350995.1 or WP_030354875.1 or WP_030354876.1

2. 3-hydroxyacyl-CoA dehydratase (3-hydroxybutanoyl-CoA), EC 4.2.1.55
   (S)-3-Hydroxybutanoyl-CoA <=> Crotonoyl-CoA + H2O  (cytosol)
   Genes: WP_030350746.1 or WP_030351878.1 or WP_030352910.1 or OG949_RS29185 [WP_030353759_1] or WP_030355195.1 or WP_030355779.1

3. Acyl-CoA dehydrogenase (hexanoyl-CoA), EC 1.3.99.3
   FAD + Hexanoyl-CoA (n-C6:0CoA) <=> FADH2 + Trans-Hex-2-enoyl-CoA  (cytosol)
   Genes: WP_030350254.1 or WP_030350526.1 or OG949_RS18660 [WP_030350886_1] or WP_030350995.1 or WP_030354875.1 or WP_030354876.1

4. 3-hydroxyacyl-CoA dehydratase (3-hydroxyhexanoyl-CoA), EC 4.2.1.74
   (S)-3-Hydroxyhexanoyl-CoA <=> H2O + Trans-Hex-2-enoyl-CoA  (cytosol)
   Genes: WP_030350746.1 or WP_030351878.1 or WP_030352910.1 or OG949_RS29185 [WP_030353759_1] or WP_030355195.1 or WP_030355779.1

5. Acyl-CoA dehydrogenase (octanoyl-CoA), EC 1.3.99.3
   FAD + Octanoyl-CoA (n-C8:0CoA) <=> FADH2 + Trans-Oct-2-enoyl-CoA  (cytosol)
   Genes: WP_030350254.1 or WP_030350526.1 or OG949_RS18660 [WP_030350886_1] or WP_030350995.1 or WP_030354875.1 or WP_030354876.1

6. 3-hydroxyacyl-CoA dehydratase (3-hydroxyoctanoyl-CoA), EC 4.2.1.74
   (S)-3-Hydroxyoctanoyl-CoA <=> H2O + Trans-Oct-2-enoyl-CoA  (cytosol)
   Genes: WP_030350746.1 or WP_030351878.1 or WP_030352910.1 or OG949_RS29185 [WP_030353759_1] or WP_030355195.1 or WP_030355779.1

7. Acyl-CoA dehydrogenase (dodecanoyl-CoA), EC 1.3.99.3
   Dodecanoyl-CoA (n-C12:0CoA) + FAD => Trans-Dodec-2-enoyl-CoA + FADH2  (cytosol)
   Genes: WP_030350254.1 or WP_030350526.1 or OG949_RS18660 [WP_030350886_1] or WP_030350995.1 or WP_030354875.1 or WP_030354876.1

8. 3-hydroxyacyl-CoA dehydratase (3-hydroxydodecanoyl-CoA), EC 4.2.1.74
   (S)-3-Hydroxydodecanoyl-CoA <=> Trans-Dodec-2-enoyl-CoA + H2O  (cytosol)
   Genes: WP_030350746.1 or WP_030351878.1 or WP_030352910.1 or OG949_RS29185 [WP_030353759_1] or WP_030355195.1

9. Acyl-CoA dehydrogenase (tetradecanoyl-CoA), EC 1.3.99.3
   FAD + Tetradecanoyl-CoA (n-C14:0CoA) <=> FADH2 + Trans-Tetradec-2-enoyl-CoA  (cytosol)
   Genes: WP_030350254.1 or WP_030350526.1 or OG949_RS18660 [WP_030350886_1] or WP_030350995.1 or WP_030354875.1 or WP_030354876.1

10. 3-cis-2-trans-enoyl-CoA isomerase, EC 5.3.3.8
   Tetradecenoyl-CoA (n-C14:1CoA) <=> Trans-Tetradec-2-enoyl-CoA  (cytosol)
   Genes: WP_030351878.1 or WP_030352910.1 or OG949_RS29185 [WP_030353759_1] or WP_030355195.1

11. 3-hydroxyacyl-CoA dehydratase (3-hydroxytetradecanoyl-CoA), EC 4.2.1.74
   (S)-3-Hydroxytetradecanoyl-CoA <=> H2O + Trans-Tetradec-2-enoyl-CoA  (cytosol)
   Genes: WP_030350746.1 or WP_030351878.1 or WP_030352910.1 or OG949_RS29185 [WP_030353759_1] or WP_030355195.1 or WP_030355779.1

12. Acyl-CoA dehydrogenase (octadecanoyl-CoA)
   FAD + Stearoyl-CoA (n-C18:0CoA) <=> FADH2 + Trans-Octadec-2-enoyl-CoA  (cytosol)
   Genes: WP_030350254.1 or WP_030350526.1 or OG949_RS18660 [WP_030350886_1] or WP_030350995.1 or WP_030354875.1 or WP_030354876.1

13. 3-cis-2-trans-enoyl-CoA isomerase, EC 5.3.3.8
   Octadecenoyl-CoA (n-C18:1CoA) <=> Trans-Octadec-2-enoyl-CoA  (cytosol)
   Genes: WP_030351878.1 or WP_030352910.1 or OG949_RS29185 [WP_030353759_1] or WP_030355195.1

14. 3-hydroxyacyl-CoA dehydratase (3-hydroxyoctadecanoyl-CoA), EC 4.2.1.134
   (S)-3-Hydroxyoctadecanoyl-CoA <=> H2O + Trans-Octadec-2-enoyl-CoA  (cytosol)
   Genes: WP_030350746.1 or WP_030351878.1 or WP_030352910.1 or OG949_RS29185 [WP_030353759_1] or WP_030355195.1

15. 3-cis-2-trans-enoyl-CoA isomerase, EC 5.3.3.8
   Hexadecenoyl-CoA (n-C16:1CoA) <=> Trans-Hexadec-2-enoyl-CoA  (cytosol)
   Genes: WP_030351878.1 or WP_030352910.1 or OG949_RS29185 [WP_030353759_1] or WP_030355195.1

16. Acyl-CoA dehydrogenase (hexadecanoyl-CoA), EC 1.3.99.3
   FAD + Palmitoyl-CoA (n-C16:0CoA) <=> FADH2 + Trans-Hexadec-2-enoyl-CoA  (cytosol)
   Genes: WP_030350254.1 or WP_030350526.1 or OG949_RS18660 [WP_030350886_1] or WP_030350995.1 or WP_030354875.1 or WP_030354876.1

17. 3-hydroxyacyl-CoA dehydratase (3-hydroxyhexadecanoyl-CoA), EC 4.2.1.74
   (S)-3-Hydroxyhexadecanoyl-CoA <=> H2O + Trans-Hexadec-2-enoyl-CoA  (cytosol)
   Genes: WP_030350746.1 or WP_030351878.1 or WP_030352910.1 or OG949_RS29185 [WP_030353759_1] or WP_030355195.1 or WP_030355779.1

18. Acetyl-CoA C-acetyltransferase, EC 2.3.1.9
   2 Acetyl-CoA <=> Acetoacetyl-CoA + CoA  (cytosol)
   Genes: WP_030349376.1 or WP_030351961.1 or WP_030352064.1 or WP_030355178.1

19. 3-hydroxyacyl-CoA dehydrogenase (acetoacetyl-CoA), EC 1.1.1.35
   Acetoacetyl-CoA + H+ + NADH <=> (S)-3-Hydroxybutanoyl-CoA + NAD+  (cytosol)
   Genes: WP_030350746.1 or WP_030351977.1

20. 3-hydroxyacyl-CoA dehydrogenase (acetoacetyl-CoA), EC 1.1.1.35
   (S)-3-Hydroxybutanoyl-CoA + NAD+ => Acetoacetyl-CoA + H+ + NADH  (cytosol)
   Genes: WP_030350746.1

21. 3-ketoacyl-CoA thiolase, EC 2.3.1.9
   Acetoacetyl-CoA + CoA => 2 Acetyl-CoA  (cytosol)
   Genes: WP_030352064.1

22. Acetyl-CoA C-acyltransferase (butanoyl-CoA) (r), EC 2.3.1.9
   Acetyl-CoA + Butanoyl-CoA <=> 3-Oxohexanoyl-CoA + CoA  (cytosol)
   Genes: OG949_RS23300 [WP_030351034_1] or WP_030352064.1 or WP_030355178.1

23. 3-hydroxyacyl-CoA dehydrogenase (3-oxohexanoyl-CoA), EC 1.1.1.35
   3-Oxohexanoyl-CoA + H+ + NADH <=> (S)-3-Hydroxyhexanoyl-CoA + NAD+  (cytosol)
   Genes: WP_030350746.1 or WP_030351977.1

24. 3-hydroxyacyl-CoA dehydrogenase (3-oxohexanoyl-CoA), EC 1.1.1.35
   (S)-3-Hydroxyhexanoyl-CoA + NAD+ => 3-Oxohexanoyl-CoA + H+ + NADH  (cytosol)
   Genes: WP_030350746.1

25. Acetyl-CoA C-acyltransferase (hexanoyl-CoA) (r), EC 2.3.1.9
   Acetyl-CoA + Hexanoyl-CoA (n-C6:0CoA) <=> 3-Oxooctanoyl-CoA + CoA  (cytosol)
   Genes: OG949_RS23300 [WP_030351034_1] or WP_030352064.1 or WP_030355178.1

26. 3-hydroxyacyl-CoA dehydrogenase (3-oxooctanoyl-CoA), EC 1.1.1.35
   3-Oxooctanoyl-CoA + H+ + NADH <=> (S)-3-Hydroxyoctanoyl-CoA + NAD+  (cytosol)
   Genes: WP_030350746.1 or WP_030351977.1

27. 3-hydroxyacyl-CoA dehydrogenase (3-oxooctanoyl-CoA), EC 1.1.1.35
   (S)-3-Hydroxyoctanoyl-CoA + NAD+ => 3-Oxooctanoyl-CoA + H+ + NADH  (cytosol)
   Genes: WP_030350746.1

28. Acetyl-CoA C-acyltransferase (octanoyl-CoA) (r), EC 2.3.1.9
   Acetyl-CoA + Octanoyl-CoA (n-C8:0CoA) <=> 3-Oxodecanoyl-CoA + CoA  (cytosol)
   Genes: OG949_RS23300 [WP_030351034_1] or WP_030352064.1 or WP_030355178.1

29. 3-hydroxyacyl-CoA dehydrogenase (3-oxodecanoyl-CoA), EC 1.1.1.35
   3-Oxodecanoyl-CoA + H+ + NADH <=> (S)-3-Hydroxydecanoyl-CoA + NAD+  (cytosol)
   Genes: WP_030350746.1 or WP_030351977.1

30. 3-hydroxyacyl-CoA dehydratase (3-hydroxydecanoyl-CoA), EC 4.2.1.74
   (S)-3-Hydroxydecanoyl-CoA <=> Trans-Dec-2-enoyl-CoA + H2O  (cytosol)
   Genes: WP_030350746.1 or WP_030351878.1 or WP_030352910.1 or OG949_RS29185 [WP_030353759_1] or WP_030355195.1 or WP_030355779.1

31. Acyl-CoA dehydrogenase (decanoyl-CoA), EC 1.3.99.3
   Decanoyl-CoA (n-C10:0CoA) + FAD <=> Trans-Dec-2-enoyl-CoA + FADH2  (cytosol)
   Genes: WP_030350254.1 or WP_030350526.1 or OG949_RS18660 [WP_030350886_1] or WP_030350995.1 or WP_030354875.1 or WP_030354876.1

32. 3-hydroxyacyl-CoA dehydrogenase (3-oxodecanoyl-CoA), EC 1.1.1.35
   (S)-3-Hydroxydecanoyl-CoA + NAD+ => 3-Oxodecanoyl-CoA + H+ + NADH  (cytosol)
   Genes: WP_030350746.1

33. Acetyl-CoA C-acyltransferase (dodecanoyl-CoA) (r), EC 2.3.1.9
   Acetyl-CoA + Dodecanoyl-CoA (n-C12:0CoA) <=> 3-Oxotetradecanoyl-CoA + CoA  (cytosol)
   Genes: WP_030352064.1 or WP_030355178.1

34. 3-hydroxyacyl-CoA dehydrogenase (3-oxotetradecanoyl-CoA), EC 1.1.1.35
   3-Oxotetradecanoyl-CoA + H+ + NADH <=> (S)-3-Hydroxytetradecanoyl-CoA + NAD+  (cytosol)
   Genes: WP_030350746.1 or WP_030351977.1

35. 3-hydroxyacyl-CoA dehydrogenase (3-oxotetradecanoyl-CoA), EC 1.1.1.35
   (S)-3-Hydroxytetradecanoyl-CoA + NAD+ => 3-Oxotetradecanoyl-CoA + H+ + NADH  (cytosol)
   Genes: WP_030350746.1

36. Acetyl-CoA C-acyltransferase (tetradecanoyl-CoA) (r), EC 2.3.1.9
   Acetyl-CoA + Tetradecanoyl-CoA (n-C14:0CoA) <=> 3-Oxohexadecanoyl-CoA + CoA  (cytosol)
   Genes: OG949_RS23300 [WP_030351034_1] or WP_030352064.1 or WP_030355178.1

37. 3-hydroxyacyl-CoA dehydrogenase (3-oxohexadecanoyl-CoA), EC 1.1.1.35
   3-Oxohexadecanoyl-CoA + H+ + NADH <=> (S)-3-Hydroxyhexadecanoyl-CoA + NAD+  (cytosol)
   Genes: WP_030350746.1 or WP_030351977.1

38. 3-hydroxyacyl-CoA dehydrogenase (3-oxohexadecanoyl-CoA), EC 1.1.1.35
   (S)-3-Hydroxyhexadecanoyl-CoA + NAD+ => 3-Oxohexadecanoyl-CoA + H+ + NADH  (cytosol)
   Genes: WP_030350746.1

39. Acetyl-CoA acyltransferase (hexadecanoyl-CoA), (r)
   3-Oxooctadecanoyl-CoA + CoA <=> Acetyl-CoA + Palmitoyl-CoA (n-C16:0CoA)  (cytosol)
   Genes: WP_030352064.1 or WP_030355178.1

40. Acetyl-CoA carboxylase, EC 6.4.1.2
   Acetyl-CoA + ATP + Bicarbonate => ADP + H+ + Malonyl-CoA + Phosphate  (cytosol)

41. Malonyl-CoA-ACP transacylase, EC 2.3.1.86
   Acyl carrier protein + Malonyl-CoA <=> CoA + Malonyl-[acyl-carrier protein]  (cytosol)
   Genes: OG949_RS26315 [WP_030352571_1] or WP_030354225.1 or (OG949_RS26305 [WP_030352569_1] and WP_030354225.1)

42. Beta-ketoacyl-ACP synthase, EC 2.3.1.86
   Acetyl-ACP + H+ + Malonyl-[acyl-carrier protein] => Acyl carrier protein + Acetoacetyl-ACP + CO2  (cytosol)
   Genes: WP_030349576.1 or WP_030349709.1 or WP_030352116.1 or WP_030352568.1 or WP_030354232.1 or WP_030354233.1 or OG949_RS38005 [WP_030355858_1] or (WP_030349709.1 and WP_030352116.1)

43. Acetyl-CoA ACP transacylase, EC 2.3.1.86
   Acyl carrier protein + Acetyl-CoA <=> Acetyl-ACP + CoA  (cytosol)
   Genes: WP_030349490.1 or WP_030349709.1 or WP_030352116.1 or WP_030352568.1 or WP_030354232.1 or OG949_RS38005 [WP_030355858_1] or WP_051745462.1 or (OG949_RS26305 [WP_030352569_1] and OG949_RS38005 [WP_030355858_1])

44. Beta-ketoacyl-ACP synthase (2), EC 2.3.1.180
   Acetyl-CoA + H+ + Malonyl-[acyl-carrier protein] => Acetoacetyl-ACP + CO2 + CoA  (cytosol)
   Genes: WP_030349490.1 or WP_030349709.1 or WP_030352116.1 or WP_030354232.1 or OG949_RS38005 [WP_030355858_1] or WP_051745462.1 or (WP_030349709.1 and WP_030352116.1)

45. 3-hydroxy-myristoyl-ACP synthesis
   Dodecanoyl-ACP (n-C12:0ACP) + 2 H+ + Malonyl-[acyl-carrier protein] + NADPH => (R)-3-Hydroxytetradecanoyl-[acyl-carrier protein] + Acyl carrier protein + CO2 + NADP+  (cytosol)
   Genes: (WP_030349709.1 and fabG [WP_030354240_1]) or (WP_030349236.1 and WP_030349709.1 and WP_030352116.1) or (WP_030349709.1 and WP_030352116.1 and WP_030354020.1) or (WP_030349709.1 and WP_030352116.1 and WP_030355953.1)

46. Malonyl-ACP decarboxylase, EC 4.1.1.87
   H+ + Malonyl-[acyl-carrier protein] => Acetyl-ACP + CO2  (cytosol)
   Genes: WP_030349709.1 or WP_030352116.1 or WP_030354232.1 or OG949_RS38005 [WP_030355858_1]

47. Acetyl-CoA C-acyltransferase (decanoyl-CoA) (r), EC 2.3.1.9
   3-Oxododecanoyl-CoA + CoA => Acetyl-CoA + Decanoyl-CoA (n-C10:0CoA)  (cytosol)
   Genes: WP_030352064.1 or WP_030355178.1

48. 3-hydroxyacyl-CoA dehydrogenase (3-oxododecanoyl-CoA), EC 1.1.1.35
   3-Oxododecanoyl-CoA + H+ + NADH <=> (S)-3-Hydroxydodecanoyl-CoA + NAD+  (cytosol)
   Genes: WP_030350746.1 or WP_030351977.1

49. 3-hydroxyacyl-CoA dehydrogenase (3-oxododecanoyl-CoA), EC 1.1.1.35
   (S)-3-Hydroxydodecanoyl-CoA + NAD+ => 3-Oxododecanoyl-CoA + H+ + NADH  (cytosol)
   Genes: WP_030350746.1

50. 3-hydroxyacyl-CoA dehydrogenase (3-oxooctadecanoyl-CoA), peroxisomal, EC 1.1.1.35
   3-Oxooctadecanoyl-CoA + H+ + NADH <=> (S)-3-Hydroxyoctadecanoyl-CoA + NAD+  (cytosol)
   Genes: WP_030350746.1 or WP_030351977.1

51. 3-hydroxyacyl-CoA dehydrogenase (3-oxooctadecanoyl-CoA), EC 1.1.1.35
   (S)-3-Hydroxyoctadecanoyl-CoA + NAD+ => 3-Oxooctadecanoyl-CoA + H+ + NADH  (cytosol)
   Genes: WP_030350746.1

Genes: WP_030349376.1, WP_030351961.1, WP_030352064.1, WP_030355178.1, OG949_RS23300, WP_030350254.1, WP_030350526.1, OG949_RS18660, WP_030350995.1, WP_030354875.1, WP_030354876.1, WP_030349490.1, WP_030349709.1, WP_030352116.1, WP_030352568.1, WP_030354232.1, OG949_RS38005, WP_051745462.1, OG949_RS26305, WP_030351878.1, WP_030352910.1, OG949_RS29185, WP_030355195.1, WP_030350746.1, WP_030355779.1, WP_030351977.1, WP_030349576.1, WP_030354233.1, fabG, WP_030349236.1, WP_030354020.1, WP_030355953.1, OG949_RS26315, WP_030354225.1

Subsystem: Membrane Lipid Metabolism